Regulon: glysoja_012433 targets
Species: Glycine soja
Database: PlantRegMap
Method: promoter scan with the factor's binding motif, no further support

Genes with the motif in their promoter (283):
glysoja_006861, glysoja_046678, glysoja_000841, glysoja_040596, glysoja_016811, glysoja_018865, glysoja_033847, glysoja_006235, glysoja_023309, glysoja_029567, glysoja_042015, glysoja_014741, glysoja_027754, glysoja_023438, glysoja_006010, glysoja_019430, glysoja_010674, glysoja_014625, glysoja_030458, glysoja_010123, glysoja_048512, glysoja_050345, glysoja_047372, glysoja_023367, glysoja_019217,
glysoja_037140, glysoja_043420, glysoja_001038, glysoja_042516, glysoja_003707, glysoja_035910, glysoja_035394, glysoja_007587, glysoja_015715, glysoja_046670, glysoja_022631, glysoja_015481, glysoja_018037, glysoja_036673, glysoja_018062, glysoja_033982, glysoja_010462, glysoja_016621, glysoja_027060, glysoja_014698, glysoja_044098, glysoja_001495, glysoja_010083, glysoja_009760, glysoja_048873,
glysoja_043048, glysoja_038678, glysoja_012189, glysoja_013577, glysoja_047858, glysoja_045103, glysoja_008786, glysoja_004880, glysoja_046084, glysoja_005209, glysoja_022445, glysoja_011781, glysoja_002617, glysoja_027745, glysoja_003092, glysoja_010708, glysoja_011721, glysoja_047448, glysoja_009746, glysoja_022966, glysoja_014819, glysoja_003927, glysoja_015613, glysoja_003137, glysoja_024904,
glysoja_030945, glysoja_003765, glysoja_047724, glysoja_009310, glysoja_000154, glysoja_039920, glysoja_016795, glysoja_036061, glysoja_022137, glysoja_036936, glysoja_030561, glysoja_039962, glysoja_038078, glysoja_033568, glysoja_030933, glysoja_041729, glysoja_038553, glysoja_029590, glysoja_012773, glysoja_031184, glysoja_014831, glysoja_015825, glysoja_016370, glysoja_015747, glysoja_046989,
glysoja_033569, glysoja_008812, glysoja_023326, glysoja_022237, glysoja_021174, glysoja_034063, glysoja_040325, glysoja_008283, glysoja_030927, glysoja_039346, glysoja_003301, glysoja_007277, glysoja_047120, glysoja_050142, glysoja_002406, glysoja_003287, glysoja_027717, glysoja_021026, glysoja_042897, glysoja_025673, glysoja_045899, glysoja_018331, glysoja_013493, glysoja_023266, glysoja_000465,
glysoja_022580, glysoja_033619, glysoja_030363, glysoja_030869, glysoja_044408, glysoja_014181, glysoja_023238, glysoja_015601, glysoja_044258, glysoja_037681, glysoja_042211, glysoja_018036, glysoja_013247, glysoja_030505, glysoja_028953, glysoja_005152, glysoja_041317, glysoja_027006, glysoja_002342, glysoja_039847, glysoja_028665, glysoja_018652, glysoja_029191, glysoja_015411, glysoja_011723,
glysoja_043174, glysoja_001692, glysoja_006725, glysoja_003135, glysoja_033051, glysoja_004790, glysoja_002207, glysoja_030144, glysoja_042443, glysoja_012812, glysoja_030937, glysoja_013492, glysoja_024970, glysoja_032232, glysoja_011012, glysoja_018291, glysoja_017250, glysoja_046395, glysoja_026269, glysoja_003778, glysoja_036188, glysoja_044984, glysoja_007795, glysoja_025609, glysoja_040958,
glysoja_020422, glysoja_017854, glysoja_031080, glysoja_038564, glysoja_008983, glysoja_029859, glysoja_030241, glysoja_021469, glysoja_040679, glysoja_040237, glysoja_027822, glysoja_038434, glysoja_042490, glysoja_029039, glysoja_038724, glysoja_011623, glysoja_037745, glysoja_037264, glysoja_032711, glysoja_009081, glysoja_000030, glysoja_015048, glysoja_012162, glysoja_016971, glysoja_040782,
glysoja_047647, glysoja_015632, glysoja_017235, glysoja_044276, glysoja_037680, glysoja_032056, glysoja_016526, glysoja_022200, glysoja_014130, glysoja_013475, glysoja_026213, glysoja_017097, glysoja_008285, glysoja_003622, glysoja_015991, glysoja_022908, glysoja_014007, glysoja_032312, glysoja_000737, glysoja_027867, glysoja_006411, glysoja_004345, glysoja_031828, glysoja_021381, glysoja_005981,
glysoja_033618, glysoja_000703, glysoja_012709, glysoja_007154, glysoja_048593, glysoja_039742, glysoja_038974, glysoja_022467, glysoja_019240, glysoja_019321, glysoja_020225, glysoja_021471, glysoja_018866, glysoja_001370, glysoja_043125, glysoja_042584, glysoja_004312, glysoja_025608, glysoja_032280, glysoja_033260, glysoja_038251, glysoja_001006, glysoja_018107, glysoja_029223, glysoja_029326,
glysoja_024937, glysoja_027349, glysoja_006773, glysoja_045487, glysoja_008701, glysoja_008337, glysoja_028916, glysoja_029517, glysoja_036981, glysoja_023937, glysoja_026905, glysoja_049218, glysoja_004276, glysoja_025029, glysoja_004571, glysoja_047993, glysoja_049107, glysoja_043547, glysoja_018986, glysoja_004332, glysoja_042839, glysoja_038219, glysoja_023475, glysoja_046807, glysoja_025185,
glysoja_004866, glysoja_009788, glysoja_024834, glysoja_017087, glysoja_017683, glysoja_020112, glysoja_013996, glysoja_030471
